# Fructose and mannose metabolism - Secundilactobacillus paracollinoides
KEGG pathway lpd00051
Organism: Secundilactobacillus paracollinoides (Prokaryotes > Bacteria > Bacilli > Secundilactobacillus)
Derived from the reference map by orthology, which does not show that the pathway is active here.
Class: Metabolism > Carbohydrate metabolism

Reactions:
- D-Fructose => D-Fructose 6-phosphate. ATP + D-Fructose <=> ADP + D-Fructose 6-phosphate (R00760, EC 2.7.1.4). Catalysed by fructokinase: AYR62_10070.
- D-Glyceraldehyde 3-phosphate <=> Glycerone phosphate (R01015, EC 5.3.1.1). Catalysed by triosephosphate isomerase (TIM): AYR62_03450.
- D-Mannose => D-Mannose 6-phosphate. Protein N(pi)-phospho-L-histidine + D-Mannose <=> Protein histidine + D-Mannose 6-phosphate (R02630, EC 2.7.1.191). Catalysed by mannose PTS system EIIA component: AYR62_08415; mannose PTS system EIIAB component: AYR62_08410; mannose PTS system EIIC component: AYR62_08405; mannose PTS system EIID component: AYR62_08400.
- alpha-D-Glucose <=> D-Fructose (R00878, EC 5.3.1.5). Catalysed by xylose isomerase: AYR62_11080.
- Mannitol => D-Mannitol 1-phosphate. Protein N(pi)-phospho-L-histidine + Mannitol <=> Protein histidine + D-Mannitol 1-phosphate (R02704, EC 2.7.1.197). Catalysed by mannitol PTS system EIICBA or EIICB component: AYR62_11965.
